MapMan bin: Protein homeostasis > proteolysis > aspartic-type peptidase activities
Species: Schrenkiella parvula
Database: MapMan bin assignment (PLAZA 5.0)
Identifier: 19.4.3
Parent bin: Protein homeostasis > proteolysis
Child terms with annotated genes: Protein homeostasis > proteolysis > aspartic-type peptidase activities > A1-class protease (Pepsin) (65)

Protein homeostasis > proteolysis > aspartic-type peptidase activities > A1-class protease (Pepsin) (65):
- Sp1g00990
- Sp1g02220
- Sp1g02230
- Sp1g04660
- Sp1g06860
- Sp1g08340
- Sp1g10560
- Sp1g22700
- Sp1g27250
- Sp1g33420
- Sp1g35960
- Sp2g02340
- Sp2g05940
- Sp2g07890
- Sp2g09940
- Sp2g14130
- Sp2g14960
- Sp2g18780
- Sp2g22630
- Sp3g01770
- Sp3g10860
- Sp3g16580
- Sp3g18050
- Sp3g31170
- Sp4g02840
- Sp4g11030
- Sp4g11310
- Sp4g17850
- Sp4g18940
- Sp4g21970
- Sp4g23360
- Sp4g25110
- Sp5g01550
- Sp5g03910
- Sp5g06940
- Sp5g08010
- Sp5g09800
- Sp5g10870
- Sp5g10880
- Sp5g10890
- Sp5g12060
- Sp5g17010
- Sp5g18810
- Sp5g19920
- Sp5g21240
- Sp5g32640
- Sp5g34780
- Sp6g04440
- Sp6g22570
- Sp6g25240
- Sp6g25260
- Sp6g25270
- Sp6g32690
- Sp6g33320
- Sp6g35850
- Sp6g40250
- Sp7g04610
- Sp7g05910
- Sp7g07600
- Sp7g15170
- Sp7g27830
- Sp7g31220
- Sp7g33660
- SpUn0582_0010
- SpUn0582_0020
